AGORA2 Corynebacterium glucuronolyticum ATCC 51866: Fatty acid synthesis
Organism: Corynebacterium glucuronolyticum ATCC 51866
56 reactions and 10 genes.

1. 3-oxoacyl-[acyl-carrier-protein] reductase (n-C10:0) (3OAR100), EC 1.1.1.100
   3-Oxodecanoyl-[acyl-carrier protein] + H+ + NADPH <-> (R)-3-Hydroxydecanoyl-[acyl-carrier protein] + NADP+  (cytosol)
   Genes: HMPREF0293_RS01520
   MetaNetX MNXR68183

2. 10-methyl-3-oxo-undecanoyl-ACPNADP+ oxidoreductase (3OAR10M11), EC 1.1.1.100
   10-methyl-3-oxo-undecanoyl-ACP + H+ + NADPH <-> 10-methyl-3-hydroxy-undecanoyl-ACP + NADP+  (cytosol)
   Genes: HMPREF0293_RS01520
   MetaNetX MNXR27696

3. 10-methyl-3-oxo-dodecanoyl-ACPNADP+ oxidoreductase (3OAR10M12), EC 1.1.1.100
   10-methyl-3-oxo-dodecanoyl-ACP + H+ + NADPH <-> 10-methyl-3-hydroxy-dodecanoyl-ACP + NADP+  (cytosol)
   Genes: HMPREF0293_RS01520
   MetaNetX MNXR27646

4. 11-methyl-3-oxo-dodecanoyl-ACPNADP+ oxidoreductase (3OAR11M12), EC 1.1.1.100
   11-methyl-3-oxo-dodecanoyl-ACP + H+ + NADPH <-> 11-methyl-3-hydroxy-dodecanoyl-ACP + NADP+  (cytosol)
   Genes: HMPREF0293_RS01520
   MetaNetX MNXR27671

5. 3-oxoacyl-[acyl-carrier-protein] reductase (n-C12:0) (3OAR120), EC 1.1.1.100
   3-Oxododecanoyl-[acyl-carrier protein] + H+ + NADPH <-> (R)-3-Hydroxydodecanoyl-[acyl-carrier protein] + NADP+  (cytosol)
   Genes: HMPREF0293_RS01520
   MetaNetX MNXR68184

6. 12-methyl-3-oxo-tridecanoyl-ACPNADP+ oxidoreductase (3OAR12M13), EC 1.1.1.100
   12-methyl-3-oxo-tridecanoyl-ACP + H+ + NADPH <-> 12-methyl-3-hydroxy-tridecanoyl-ACP + NADP+  (cytosol)
   Genes: HMPREF0293_RS01520
   MetaNetX MNXR27700

7. 12-methyl-3-oxo-tetra-decanoyl-ACPNADP+ oxidoreductase (3OAR12M14), EC 1.1.1.100
   12-methyl-3-oxo-tetra-decanoyl-ACP + H+ + NADPH <-> 12-methyl-3-hydroxy-tetra-decanoyl-ACP + NADP+  (cytosol)
   Genes: HMPREF0293_RS01520
   MetaNetX MNXR27650

8. 13-methyl-3-oxo-tetra-decanoyl-ACPNADP+ oxidoreductase (3OAR13M14), EC 1.1.1.100
   13-methyl-3-oxo-tetra-decanoyl-ACP + H+ + NADPH <-> 13-methyl-3-hydroxy-tetra-decanoyl-ACP + NADP+  (cytosol)
   Genes: HMPREF0293_RS01520
   MetaNetX MNXR27675

9. 3-oxoacyl-[acyl-carrier-protein] reductase (n-C14:0) (3OAR140), EC 1.1.1.100
   3-Oxotetradecanoyl-[acyl-carrier protein] + H+ + NADPH <-> (R)-3-Hydroxytetradecanoyl-[acyl-carrier protein] + NADP+  (cytosol)
   Genes: HMPREF0293_RS01520
   MetaNetX MNXR68185

10. 14-methyl-3-oxo-pentadecanoyl-ACPNADP+ oxidoreductase (3OAR14M15), EC 1.1.1.100
   14-methyl-3-oxo-pentadecanoyl-ACP + H+ + NADPH <-> 14-methyl-3-hydroxy-pentadecanoyl-ACP + NADP+  (cytosol)
   Genes: HMPREF0293_RS01520
   MetaNetX MNXR27704

11. 14-methyl-3-oxo-hexa-decanoyl-ACPNADP+ oxidoreductase (3OAR14M16), EC 1.1.1.100
   14-methyl-3-oxo-hexa-decanoyl-ACP + H+ + NADPH <-> 14-methyl-3-hydroxy-hexa-decanoyl-ACP + NADP+  (cytosol)
   Genes: HMPREF0293_RS01520
   MetaNetX MNXR27654

12. 15-methyl-3-oxo-hexa-decanoyl-ACPNADP+ oxidoreductase (3OAR15M16), EC 1.1.1.100
   15-methyl-3-oxo-hexa-decanoyl-ACP + H+ + NADPH <-> 15-methyl-3-hydroxy-hexa-decanoyl-ACP + NADP+  (cytosol)
   Genes: HMPREF0293_RS01520
   MetaNetX MNXR27679

13. 3-oxoacyl-[acyl-carrier-protein] reductase (n-C16:0) (3OAR160), EC 1.1.1.100
   3-Oxohexadecanoyl-[acyl-carrier protein] + H+ + NADPH <-> R-3-hydroxypalmitoyl-[acyl-carrier protein] + NADP+  (cytosol)
   Genes: HMPREF0293_RS01520
   MetaNetX MNXR68186

14. 3-oxoacyl-[acyl-carrier-protein] reductase (n-C18:0) (3OAR180), EC 1.1.1.100
   3-Oxooctadecanoyl-[acyl-carrier protein] + H+ + NADPH <-> (R)-3-Hydroxyoctadecanoyl-[acyl-carrier protein] + NADP+  (cytosol)
   Genes: HMPREF0293_RS01520
   MetaNetX MNXR27735

15. 3-oxoacyl-[acyl-carrier-protein] reductase (n-C4:0) (3OAR40), EC 1.1.1.100
   Acetoacetyl-ACP + H+ + NADPH <-> (3R)-3-Hydroxyacyl-[acyl-carrier protein] + NADP+  (cytosol)
   Genes: HMPREF0293_RS01520
   MetaNetX MNXR74285

16. 4-methyl-3-oxo-pentanoyl-ACPNADP+ oxidoreductase (3OAR4M5), EC 1.1.1.100
   4-methyl-3-oxo-pentanoyl-ACP + H+ + NADPH <-> 4-methyl-3-hydroxy-pentanoyl-ACP + NADP+  (cytosol)
   Genes: HMPREF0293_RS01520
   MetaNetX MNXR27684

17. 4-methyl-3-oxo-hexanoyl-ACPNADP+ oxidoreductase (3OAR4M6), EC 1.1.1.100
   4-methyl-3-oxo-hexanoyl-ACP + H+ + NADPH <-> 4-methyl-3-hydroxy-hexanoyl-ACP + NADP+  (cytosol)
   Genes: HMPREF0293_RS01520
   MetaNetX MNXR27634

18. 5-methyl-3-oxo-hexanoyl-ACPNADP+ oxidoreductase (3OAR5M6), EC 1.1.1.100
   5-methyl-3-oxo-hexanoyl-ACP + H+ + NADPH <-> 5-methyl-3-hydroxy-hexanoyl-ACP + NADP+  (cytosol)
   Genes: HMPREF0293_RS01520
   MetaNetX MNXR27659

19. 3-oxoacyl-[acyl-carrier-protein] reductase (n-C6:0) (3OAR60), EC 1.1.1.100
   3-Oxohexanoyl-[acyl-carrier protein] + H+ + NADPH <-> (R)-3-Hydroxyhexanoyl-[acyl-carrier protein] + NADP+  (cytosol)
   Genes: HMPREF0293_RS01520
   MetaNetX MNXR68190

20. 6-methyl-3-oxo-heptanoyl-ACPNADP+ oxidoreductase (3OAR6M7), EC 1.1.1.100
   6-methyl-3-oxo-heptanoyl-ACP + H+ + NADPH <-> 6-methyl-3-hydroxy-heptanoyl-ACP + NADP+  (cytosol)
   Genes: HMPREF0293_RS01520
   MetaNetX MNXR27688

21. 6-methyl-3-oxo-octanoyl-ACPNADP+ oxidoreductase (3OAR6M8), EC 1.1.1.100
   6-methyl-3-oxo-octanoyl-ACP + H+ + NADPH <-> 6-methyl-3-hydroxy-octanoyl-ACP + NADP+  (cytosol)
   Genes: HMPREF0293_RS01520
   MetaNetX MNXR27638

22. 7-methyl-3-oxo-octanoyl-ACPNADP+ oxidoreductase (3OAR7M8), EC 1.1.1.100
   7-methyl-3-oxo-octanoyl-ACP + H+ + NADPH <-> 7-methyl-3-hydroxy-octanoyl-ACP + NADP+  (cytosol)
   Genes: HMPREF0293_RS01520
   MetaNetX MNXR27663

23. 3-oxoacyl-[acyl-carrier-protein] reductase (n-C8:0) (3OAR80), EC 1.1.1.100
   3-Oxooctanoyl-[acyl-carrier protein] + H+ + NADPH <-> (R)-3-Hydroxyoctanoyl-[acyl-carrier protein] + NADP+  (cytosol)
   Genes: HMPREF0293_RS01520
   MetaNetX MNXR68191

24. 8-methyl-3-oxo-decanoyl-ACPNADP+ oxidoreductase (3OAR8M10), EC 1.1.1.100
   8-methyl-3-oxo-decanoyl-ACP + H+ + NADPH <-> 8-methyl-3-hydroxy-decanoyl-ACP + NADP+  (cytosol)
   Genes: HMPREF0293_RS01520
   MetaNetX MNXR27642

25. 8-methyl-3-oxo-nonanoyl-ACPNADP+ oxidoreductase (3OAR8M9), EC 1.1.1.100
   8-methyl-3-oxo-nonanoyl-ACP + H+ + NADPH <-> 8-methyl-3-hydroxy-nonanoyl-ACP + NADP+  (cytosol)
   Genes: HMPREF0293_RS01520
   MetaNetX MNXR27692

26. 9-methyl-3-oxo-decanoyl-ACPNADP+ oxidoreductase (3OAR9M10), EC 1.1.1.100
   9-methyl-3-oxo-decanoyl-ACP + H+ + NADPH <-> 9-methyl-3-hydroxy-decanoyl-ACP + NADP+  (cytosol)
   Genes: HMPREF0293_RS01520
   MetaNetX MNXR27667

27. 3-hydroxyacyl-CoA dehydratase (3-hydroxyisobutyryl-CoA) (ECOAH12), EC 4.2.1.17
   2-Methylprop-2-enoyl-CoA + H2O -> (S)-3-Hydroxyisobutyryl-CoA  (cytosol)
   Genes: HMPREF0293_RS10225 or WP_005395755.1
   MetaNetX MNXR32870

28. 2-Methylprop-2-enoyl-CoA (2-Methylbut-2-enoyl-CoA) (ECOAH9), EC 4.2.1.17
   2-methylcrotonoyl-CoA(4-) + H2O <-> (2S,3S)-3-hydroxy-2-methylbutanoyl-CoA(4-)  (cytosol)
   Genes: WP_005395755.1 or HMPREF0293_RS10225
   MetaNetX MNXR1873

29. 3-hydroxyacyl-CoA dehydrogenase (2-Methylacetoacetyl-CoA) (HACD9), EC 1.1.1.35
   (2S,3S)-3-hydroxy-2-methylbutanoyl-CoA(4-) + NAD+ <-> 2-methylacetoacetyl-CoA(4-) + H+ + NADH  (cytosol)
   Genes: (unknown gene and (WP_005395171.1 or HMPREF0293_RS08325)) or (HMPREF0293_RS08325 or WP_005395171.1)
   MetaNetX MNXR2909

30. Fatty-Acid- Coenzyme A Ligase (Tetradecanoate) (FACOAL140i), EC 6.2.1.3
   ATP + CoA + tetradecanoate (n-C14:0) -> AMP + Diphosphate + Tetradecanoyl-CoA (n-C14:0CoA)  (cytosol)
   Genes: HMPREF0293_RS06595 or HMPREF0293_RS05310 or WP_005390693.1 or HMPREF0293_RS08835 or WP_005395999.1

31. C160 Fatty Acid Activation (FACOAL160i), EC 6.2.1.3
   ATP + CoA + Hexadecanoate (n-C16:0) -> AMP + Palmitoyl-CoA (n-C16:0CoA) + Diphosphate  (cytosol)
   Genes: HMPREF0293_RS08835 or WP_005395999.1 or HMPREF0293_RS06595 or HMPREF0293_RS05310 or WP_005390693.1

32. Fatty-Acid- Coenzyme A Ligase (Hexadecenoate) (FACOAL161)
   ATP + CoA + Hexadecenoate (n-C16:1) <-> AMP + Hexadecenoyl-CoA (n-C16:1CoA) + Diphosphate  (cytosol)
   Genes: HMPREF0293_RS06595 or WP_005390693.1 or HMPREF0293_RS05310 or WP_005395999.1 or HMPREF0293_RS08835
   MetaNetX MNXR99156

33. C180 Fatty Acid Activation (FACOAL180i), EC 6.2.1.3
   ATP + CoA + octadecanoate (n-C18:0) -> AMP + Diphosphate + Stearoyl-CoA (n-C18:0CoA)  (cytosol)
   Genes: HMPREF0293_RS06595 or HMPREF0293_RS05310 or WP_005390693.1 or WP_005395999.1 or HMPREF0293_RS08835

34. C181 Fatty Acid Activation (FACOAL181i), EC 6.2.1.3
   ATP + CoA + octadecenoate (n-C18:1) -> AMP + Octadecenoyl-CoA (n-C18:1CoA) + Diphosphate  (cytosol)
   Genes: WP_005390693.1 or HMPREF0293_RS05310 or HMPREF0293_RS06595 or HMPREF0293_RS08835 or WP_005395999.1

35. fatty-acid--CoA ligase (ANTEISO15) (FACOALAI15), EC 6.2.1.3
   ATP + CoA + Fatty acid (Anteiso-C15:0) <-> fa4coa,Anteiso-C15:0 CoA Anteisopentadecanoyl-CoA + AMP + Diphosphate  (cytosol)
   Genes: HMPREF0293_RS08835 or WP_005395999.1 or HMPREF0293_RS06595 or WP_005390693.1 or HMPREF0293_RS05310
   MetaNetX MNXR27602

36. fatty-acid--CoA ligase (ISO14) (FACOALI14), EC 6.2.1.3
   ATP + CoA + Fatty acid (Iso-C14:0) <-> AMP + fa1coa,Iso-C14:0 CoA Isotetradecanoyl-CoA + Diphosphate  (cytosol)
   Genes: HMPREF0293_RS05310 or WP_005390693.1 or HMPREF0293_RS06595 or WP_005395999.1 or HMPREF0293_RS08835
   MetaNetX MNXR27601

37. fatty-acid--CoA ligase (ISO15) (FACOALI15), EC 6.2.1.3
   ATP + CoA + Fatty acid (Iso-C15:0) <-> AMP + fa3coa,Iso-C15:0 CoA Isopentadecanoyl-CoA + Diphosphate  (cytosol)
   Genes: HMPREF0293_RS06595 or HMPREF0293_RS05310 or WP_005390693.1 or HMPREF0293_RS08835 or WP_005395999.1
   MetaNetX MNXR27603

38. fatty-acid--CoA ligase (ISO16) (FACOALI16), EC 6.2.1.3
   ATP + CoA + Fatty acid (iso-C16:0) <-> AMP + fa6coa,Iso-C16:0 CoA Isohexadecanoyl-CoA + Diphosphate  (cytosol)
   Genes: HMPREF0293_RS06595 or WP_005390693.1 or HMPREF0293_RS05310 or WP_005395999.1 or HMPREF0293_RS08835
   MetaNetX MNXR27604

39. 3-hydroxyacyl-CoA dehydrogenase (acetoacetyl-CoA) (HACD1), EC 1.1.1.35
   Acetoacetyl-CoA + H+ + NADH <-> (S)-3-hydroxybutanoyl-CoA(4-) + NAD+  (cytosol)
   Genes: ((WP_005395171.1 or HMPREF0293_RS08325) and unknown gene) or (HMPREF0293_RS08325 or WP_005395171.1)
   MetaNetX MNXR2899

40. 3-hydroxyacyl-CoA dehydratase (3-hydroxybutanoyl-CoA) (ECOAH1), EC 4.2.1.17
   (S)-3-hydroxybutanoyl-CoA(4-) <-> crotonoyl-CoA(4-) + H2O  (cytosol)
   Genes: WP_005395755.1 or HMPREF0293_RS10225
   MetaNetX MNXR1863

41. 3-hydroxyacyl-CoA dehydrogenase (3-oxohexanoyl-CoA) (HACD2), EC 1.1.1.35
   3-Oxohexanoyl-CoA + H+ + NADH <-> (S)-3-Hydroxyhexanoyl-CoA + NAD+  (cytosol)
   Genes: (unknown gene and (HMPREF0293_RS08325 or WP_005395171.1)) or (HMPREF0293_RS08325 or WP_005395171.1)
   MetaNetX MNXR2901

42. 3-hydroxyacyl-CoA dehydrogenase (3-oxooctanoyl-CoA) (HACD3), EC 1.1.1.35
   3-Oxooctanoyl-CoA + H+ + NADH <-> (S)-3-Hydroxyoctanoyl-CoA + NAD+  (cytosol)
   Genes: ((WP_005395171.1 or HMPREF0293_RS08325) and unknown gene) or (WP_005395171.1 or HMPREF0293_RS08325)
   MetaNetX MNXR2902

43. 3-hydroxyacyl-CoA dehydratase (3-hydroxyoctanoyl-CoA) (ECOAH3), EC 4.2.1.17
   (S)-3-Hydroxyoctanoyl-CoA <-> H2O + trans-Oct-2-enoyl-CoA  (cytosol)
   Genes: HMPREF0293_RS10225 or WP_005395755.1
   MetaNetX MNXR1867

44. 3-hydroxyacyl-CoA dehydrogenase (3-oxodecanoyl-CoA) (HACD4), EC 1.1.1.35
   3-Oxodecanoyl-CoA + H+ + NADH <-> (S)-3-Hydroxydecanoyl-CoA + NAD+  (cytosol)
   Genes: ((WP_005395171.1 or HMPREF0293_RS08325) and unknown gene) or (WP_005395171.1 or HMPREF0293_RS08325)
   MetaNetX MNXR2903

45. 3-hydroxyacyl-CoA dehydratase (3-hydroxydecanoyl-CoA) (ECOAH4), EC 4.2.1.17
   (S)-3-Hydroxydecanoyl-CoA <-> trans-Dec-2-enoyl-CoA + H2O  (cytosol)
   Genes: WP_005395755.1 or HMPREF0293_RS10225
   MetaNetX MNXR1868

46. 3-hydroxyacyl-CoA dehydrogenase (3-oxododecanoyl-CoA) (HACD5), EC 1.1.1.35
   3-Oxododecanoyl-CoA + H+ + NADH <-> (S)-3-Hydroxydodecanoyl-CoA + NAD+  (cytosol)
   Genes: (unknown gene and (WP_005395171.1 or HMPREF0293_RS08325)) or (WP_005395171.1 or HMPREF0293_RS08325)
   MetaNetX MNXR2904

47. 3-hydroxyacyl-CoA dehydratase (3-hydroxydodecanoyl-CoA) (ECOAH5), EC 4.2.1.17
   (S)-3-Hydroxydodecanoyl-CoA <-> trans-Dodec-2-enoyl-CoA + H2O  (cytosol)
   Genes: HMPREF0293_RS10225 or WP_005395755.1
   MetaNetX MNXR1869

48. 3-hydroxyacyl-CoA dehydrogenase (3-oxotetradecanoyl-CoA) (HACD6), EC 1.1.1.35
   3-Oxotetradecanoyl-CoA + H+ + NADH <-> (S)-3-Hydroxytetradecanoyl-CoA + NAD+  (cytosol)
   Genes: ((WP_005395171.1 or HMPREF0293_RS08325) and unknown gene) or (WP_005395171.1 or HMPREF0293_RS08325)
   MetaNetX MNXR2905

49. 3-hydroxyacyl-CoA dehydratase (3-hydroxytetradecanoyl-CoA) (ECOAH6), EC 4.2.1.17
   (S)-3-Hydroxytetradecanoyl-CoA <-> H2O + trans-Tetradec-2-enoyl-CoA  (cytosol)
   Genes: HMPREF0293_RS10225 or WP_005395755.1
   MetaNetX MNXR1870

50. 3-hydroxyacyl-CoA dehydrogenase (3-oxohexadecanoyl-CoA) (HACD7), EC 1.1.1.35
   3-oxopalmitoyl-CoA(4-) + H+ + NADH <-> (S)-3-Hydroxyhexadecanoyl-CoA + NAD+  (cytosol)
   Genes: ((HMPREF0293_RS08325 or WP_005395171.1) and unknown gene) or (HMPREF0293_RS08325 or WP_005395171.1)
   MetaNetX MNXR2906

51. 3-hydroxyacyl-CoA dehydratase (3-hydroxyhexadecanoyl-CoA) (ECOAH7), EC 4.2.1.17
   (S)-3-Hydroxyhexadecanoyl-CoA <-> H2O + trans-Hexadec-2-enoyl-CoA  (cytosol)
   Genes: HMPREF0293_RS10225 or WP_005395755.1
   MetaNetX MNXR1871

52. 3-hydroxyadipyl-CoA dehydrogenase (NADH) (HADPCOADH3), EC 1.1.1.35
   (3S)-3-Hydroxyadipyl-CoA + NAD+ -> H+ + NADH + 3-Oxoadipyl-CoA  (cytosol)
   Genes: (unknown gene and (HMPREF0293_RS08325 or WP_005395171.1)) or (HMPREF0293_RS08325 or WP_005395171.1)
   MetaNetX MNXR60328

53. b-ketoacyl synthetase (Iso-C17:0) (KAS11), EC 2.3.1.41
   17 H+ + Isovaleryl-CoA + 6 Malonyl-CoA + 12 NADPH -> 6 CO2 + 7 CoA + Fatty acid (Iso-C17:0) + 5 H2O + 12 NADP+  (cytosol)

54. fatty-acid--CoA ligase (ISO17) (FACOALI17), EC 6.2.1.3
   ATP + CoA + Fatty acid (Iso-C17:0) <-> AMP + fa11coa, Iso-C17:0 CoA Isoheptadecanoyl-CoA + Diphosphate  (cytosol)
   Genes: WP_005390693.1 or HMPREF0293_RS05310 or HMPREF0293_RS06595 or WP_005395999.1 or HMPREF0293_RS08835
   MetaNetX MNXR27606

55. b-ketoacyl synthetase (Anteiso-C17:0) (KAS12), EC 2.3.1.41
   2-methylbutanoyl-CoA(4-) + 17 H+ + 6 Malonyl-CoA + 12 NADPH -> 6 CO2 + 7 CoA + Fatty acid (Anteiso-C17:0) + 5 H2O + 12 NADP+  (cytosol)

56. fatty-acid--CoA ligase (ANTEISO17) (FACOALAI17), EC 6.2.1.3
   ATP + CoA + Fatty acid (Anteiso-C17:0) <-> fa12coa,Anteiso-C17:0 CoA Anteisoheptadecanoyl-CoA + AMP + Diphosphate  (cytosol)
   Genes: WP_005395999.1 or HMPREF0293_RS08835 or HMPREF0293_RS06595 or WP_005390693.1 or HMPREF0293_RS05310
   MetaNetX MNXR27605